7,8-dihydroneopterin triphosphate biosynthesis in Ustilago hordei

Class: Cofactor biosynthesis. Proteins placed by automatic annotation (unreviewed entries).

Other members. Genes: UHOR_08996 (I2FNH5)
